# Protein modification > phosphorylation > CAMK protein kinase superfamily > SNF1-related protein kinase (SnRK2)

Organism: Digitaria exilis
Source: MapMan bin assignment (PLAZA 5.0)

Genes assigned to this bin (18):
Dexi2B01G0032370, Dexi9A01G0028670, Dexi9A01G0033590, Dexi7B01G0024630, Dexi9B01G0032410, Dexi3A01G0022870, Dexi9A01G0016350, Dexi9B01G0027560, Dexi3A01G0033840, Dexi7A01G0024080, Dexi3B01G0023560, Dexi9B01G0012050, Dexi3B01G0035460, Dexi9A01G0007530, Dexi7A01G0006680, Dexi7B01G0007650, Dexi1B01G0015540, Dexi2A01G0033640

Identifier: 18.4.5.2
Parent bin: Protein modification > phosphorylation > CAMK protein kinase superfamily
